Organism: Corchorus capsularis

Inferred computationally, by protein orthology, from the curated rice pathway; names of forms and residue numbers follow that pathway's proteins.

Steps in order:

1. Phenylalanine ammonia-lyase
Inputs: L-Phe
Outputs: NH3 + trans-cinnamate
Takes place in: cytosol
Enzyme or catalyst: Homologues of phenylalanine ammonia-lyase (LOC_OS04G43760.1), phenylalanine ammonia-lyase activity (EC 4.3.1.24)
Where:
  L-Phe = L-phenylalanine zwitterion
  trans-cinnamate = trans-cinnamic acid
  Homologues of phenylalanine ammonia-lyase (LOC_OS04G43760.1) = any of CCACVL1_20537, CCACVL1_17805, CCACVL1_05302
Follows, from another pathway: aromatic amino acid transferase
Followed by: step 2

2. Trans-cinnamate 4-monooxygenase
Inputs: trans-cinnamate + O2 + NADPH + H+
Outputs: H2O + NADP+ + 4-coumarate
Takes place in: cytosol
Enzyme or catalyst: CCACVL1_11618, trans-cinnamate 4-monooxygenase activity (EC 1.14.14.91)
Where:
  4-coumarate = trans-4-coumaric acid

Participating genes (4): CCACVL1_05302, CCACVL1_11618, CCACVL1_17805, CCACVL1_20537

Pathway: Phenylpropanoid biosynthesis, initial reactions
Plant Reactome R-CCP-1119582; GO: coumarin biosynthetic process (GO:0009805)

Part of: Secondary metabolism